Purine biosynthesis in Tamlana carrageenivorans UJ94

Genome GCF_002893765.1 (Bacteroidota); 16 of 20 orthologous groups present.

- PurF, Glutamine phosphoribosylpyrophosphate amidotransferase (COG0034; EC 2.4.2.14): C1A40_RS07625 (WP_102995394.1, 632 aa)
- PurD, Phosphoribosylamine-glycine ligase (COG0151; EC 6.3.4.13): C1A40_RS06970 (WP_102995273.1, 423 aa)
- PurN, Folate-dependent phosphoribosylglycinamide formyltransferase (COG0299; EC 2.1.2.2): C1A40_RS07640 (WP_102995397.1, 188 aa)
- PurU, Formyltetrahydrofolate hydrolase (COG0788; EC 3.5.1.10): C1A40_RS16410 (WP_102996837.1, 284 aa)
- PurL1, Phosphoribosylformylglycinamidine (FGAM) synthase, synthetase domain (COG0046; EC 6.3.5.3): C1A40_RS01400 (WP_102994336.1, 1230 aa)
- PurL2, Phosphoribosylformylglycinamidine (FGAM) synthase, glutamine amidotransferase domain (COG0047; EC 6.3.5.3): C1A40_RS01400 (WP_102994336.1, 1230 aa)
- PurM, Phosphoribosylaminoimidazole (AIR) synthetase (COG0150; EC 6.3.3.1): C1A40_RS16455 (WP_102996845.1, 392 aa)
- PurK, Phosphoribosylaminoimidazole carboxylase (NCAIR synthetase) (COG0026; EC 6.3.4.18): C1A40_RS03975 (WP_102994765.1, 384 aa)
- PurE, Phosphoribosylcarboxyaminoimidazole (NCAIR) mutase (COG0041; EC 5.4.99.18): C1A40_RS03980 (WP_067147288.1, 159 aa)
- PurC, Phosphoribosylaminoimidazole-succinocarboxamide (SAICAR) synthase (COG0152; EC 6.3.2.6): C1A40_RS13640 (WP_102996372.1, 317 aa)
- PurB, Adenylosuccinate lyase (COG0015; EC 4.3.2.2): C1A40_RS01115 (WP_102994285.1, 447 aa)
- PurH, Phosphoribosylaminoimidazolecarboxamide formyltransferase (AICAR transformylase) (COG0138; EC 2.1.2.3): C1A40_RS09940 (WP_102995772.1, 510 aa)
- PurA, Adenylosuccinate synthase (COG0104; EC 6.3.4.4): C1A40_RS17690 (WP_102997033.1, 425 aa)
- GuaB, IMP dehydrogenase/GMP reductase (COG0516; EC 1.1.1.205): C1A40_RS00590 (WP_102994192.1, 490 aa), C1A40_RS14545 (WP_102996523.1, 346 aa)
- GuaA1, GMP synthase, glutamine amidotransferase domain (COG0518; EC 6.3.5.2): C1A40_RS16555 (WP_102996861.1, 511 aa)
- GuaA2, GMP synthase, PP-ATPase domain/subunit (COG0519; EC 6.3.5.2): C1A40_RS16555 (WP_102996861.1, 511 aa)
Not found in this genome: PurT (COG0027), PurS (COG1828), PurP (COG1759), PurO (COG3363)
